Acetyl-CoA biosynthesis in Pseudomonas fulva 12-X

Class: Metabolic intermediate biosynthesis. Proteins placed by automatic annotation (unreviewed entries).

Sub-pathway: acetyl-CoA from acetate
Step 1 of 2: acetate kinase (EC 2.7.2.1). Genes: ackA (Psefu_3376, F6ABS9)
  acetate + ATP = acetyl phosphate + ADP [RHEA:11352]
Step 2 of 2: phosphate acetyltransferase (EC 2.3.1.8). Genes: Psefu_3377 (F6ABT0)
  acetyl-CoA + phosphate = acetyl phosphate + CoA [RHEA:19521]
